# Base excision repair - Choristoneura fumiferana (eastern spruce budworm)
KEGG pathway cfum03410
Organism: Choristoneura fumiferana (eastern spruce budworm) (Eukaryotes > Animals > Insects > Lepidoptera)
Projected from a reference pathway through KEGG orthologs, so not all of it need apply to this organism.
Only part of this genome's gene assignments is listed here.
Class: Genetic Information Processing > Replication and repair

Base excision repair (BER) is the predominant DNA damage repair pathway for the processing of small base lesions, derived from oxidation and alkylation damages. BER is normally defined as DNA repair initiated by lesion-specific DNA glycosylases and completed by either of the two sub-pathways: short-patch BER where only one nucleotide is replaced and long-patch BER where 2-13 nucleotides are replaced. Each sub-pathway of BER relies on the formation of protein complexes that assemble at the site of the DNA lesion and facilitate repair in a coordinated fashion. This process of complex formation appears to provide an increase in specificity and efficiency to the BER pathway, thereby facilitating the maintenance of genome integrity by preventing the accumulation of highly toxic repair intermediates.

## Genes
DNApol-epsilon255 (141432535): DNA polymerase epsilon subunit 1 [K02324; EC 2.7.7.7]
DNApol-epsilon58 (141440332): DNA polymerase epsilon subunit 2 [K02325; EC 2.7.7.7]
Chrac-14 (141444345): DNA polymerase epsilon subunit 3 [K02326; EC 2.7.7.7]
PolD1 (141428232): DNA polymerase delta subunit 1 [K02327; EC 2.7.7.7]
PolD2 (141430459): DNA polymerase delta subunit 2 [K02328]
141431908: DNA polymerase beta [K02330; EC 2.7.7.7, 4.2.99.-]
tam (141435791): DNA polymerase gamma 1 [K02332; EC 2.7.7.7]
DNApol-gamma35 (141429010): DNA polymerase gamma 2 [K02333]
141434072: uncharacterized protein [K03504]
PolE4 (141433544): DNA polymerase epsilon subunit 4 [K03506; EC 2.7.7.7]
Ogg1 (141431072): N-glycosylase/DNA lyase [K03660; EC 3.2.2.-, 4.2.99.18]
Fen1 (141441600): flap endonuclease-1 [K04799; EC 3.1.-.-]
Pcna (141433216): proliferating cell nuclear antigen [K04802]
141431440: bifunctional polynucleotide phosphatase/kinase [K08073; EC 3.1.3.32, 2.7.1.78]
DNAlig1 (141441856): DNA ligase 1 [K10747; EC 6.5.1.1, 6.5.1.6, 6.5.1.7]
Gnf1 (141431124): replication factor C subunit 1 [K10754]
141429931: replication factor C subunit 2/4 [K10755]
RfC4 (141435823): replication factor C subunit 2/4 [K10755]
RfC38 (141436015): replication factor C subunit 3/5 [K10756]
RfC3 (141436826): replication factor C subunit 3/5 [K10756]
141445277: AP endonuclease 1 [K10771; EC 3.1.11.2]
DNAlig3 (141433974): DNA ligase 3 [K10776; EC 6.5.1.1]
141432738: single-strand selective monofunctional uracil DNA glycosylase [K10800; EC 3.2.2.-]
141444980: high mobility group protein B1 [K10802]
XRCC1 (141429876): DNA-repair protein XRCC1 [K10803]
gkt (141442738): tyrosyl-DNA phosphodiesterase 1 [K10862; EC 3.1.4.-]
141430348: aprataxin [K10863; EC 3.6.1.70, 3.6.1.71, 3.6.1.72]
Parp1 (141433284): poly [ADP-ribose] polymerase 1 [K24070; EC 2.4.2.30]
